L-homocysteine biosynthesis in Schizosaccharomyces japonicus yFS275

Class: Amino-acid biosynthesis. Proteins placed by automatic annotation (unreviewed entries).

Sub-pathway: L-homocysteine from S-adenosyl-L-homocysteine
Step 1 of 1: adenosylhomocysteinase (EC 3.13.2.1). Genes: sah1 (SJAG_03556, B6K4J5)
  S-adenosyl-L-homocysteine + H2O = L-homocysteine + adenosine [RHEA:21708]
